Vitamins and Cofactor Biosynthesis in Streptacidiphilus melanogenes NBRC 103184
Subsystem of EMBL GEMs Streptacidiphilus melanogenes NBRC 103184, a genome-scale metabolic model of Streptacidiphilus melanogenes NBRC 103184. It holds 9 reactions and 8 genes.
The model file names no subsystems; reactions are grouped by the subsystem or pathway that their identifiers have in BiGG, VMH, KEGG or MetaCyc, so a group may be only a fragment of its pathway.

reaction | equation | compartment | EC | gene rule | PMID
Acyl Carrier Protein Synthase | Coenzyme A + H2O -> 2 H+ + Pantetheine 4'-phosphate + Adenosine 3',5'-bisphosphate | cytosol | 3.6.1.- | WP_084725164.1 | -
Futalosine synthase | Chorismate + H+ + IMP + Phosphoenolpyruvate -> CO2 + 2 Phosphate + Pyruvate + Futalosine | cytosol | - | WP_042390781.1 | -
Futalosine hydrolase | H2O + Futalosine -> Hypoxanthine + De-hypoxanthine futalosine | cytosol | 3.2.2.26 | - | -
Dehypoxanthinylfutalosine cyclase | 2 S-Adenosyl-L-methionine + 2 Flavodoxin reduced + De-hypoxanthine futalosine -> 2 5'-Deoxyadenosine + 2 Flavodoxin semi oxidized + 2 L-Methionine + Cyclic de-hypoxanthine futalosine | cytosol | - | WP_042376876.1 or WP_042390798.1 | -
1,4-dihydroxy-6-naphthoate synthase | Cyclic de-hypoxanthine futalosine -> 1,4-Dihydroxy-2-naphthoate + D-Glyceraldehyde | cytosol | - | WP_042376890.1 | -
Hydroxymethylpyrimidine kinase (CTP) | 4-Amino-5-hydroxymethyl-2-methylpyrimidine + CTP -> 4-Amino-2-methyl-5-phosphomethylpyrimidine + CDP + H+ | cytosol | - | WP_042384924.1 | -
Hydroxymethylpyrimidine kinase (UTP) | 4-Amino-5-hydroxymethyl-2-methylpyrimidine + UTP -> 4-Amino-2-methyl-5-phosphomethylpyrimidine + H+ + UDP | cytosol | - | WP_042384924.1 | -
Hydroxymethylpyrimidine kinase (GTP) | 4-Amino-5-hydroxymethyl-2-methylpyrimidine + GTP -> 4-Amino-2-methyl-5-phosphomethylpyrimidine + GDP + H+ | cytosol | - | WP_042384924.1 | -
Phosphopantothenate-cysteine ligase | D-4'-Phosphopantothenate + CTP + L-Cysteine -> N-((R)-4-Phosphopantothenoyl)-L-cysteine + CDP + H+ + Phosphate | cytosol | 6.3.2.5 | WP_042382489.1 or WP_084725772.1 | -

Genes: WP_084725164.1, WP_042376890.1, WP_042376876.1, WP_042390798.1, WP_042390781.1, WP_042384924.1, WP_042382489.1, WP_084725772.1